Ribosome 50S subunit in Methylotenera versatilis 301

Genome GCF_000093025.1 (Betaproteobacteria); 33 of 33 orthologous groups present.

- RplA, Ribosomal protein L1 (COG0081): M301_RS01710 (WP_013147030.1, 228 aa)
- RplB, Ribosomal protein L2 (COG0090): M301_RS01775 (WP_013147042.1, 277 aa)
- RplC, Ribosomal protein L3 (COG0087): M301_RS01760 (WP_013147039.1, 219 aa)
- RplD, Ribosomal protein L4 (COG0088): M301_RS01765 (WP_013147040.1, 208 aa)
- RplE, Ribosomal protein L5 (COG0094): M301_RS01820 (WP_013147051.1, 179 aa)
- RplF, Ribosomal protein L6P/L9E (COG0097): M301_RS01835 (WP_013147054.1, 177 aa)
- RplI, Ribosomal protein L9 (COG0359): M301_RS07295 (WP_013148127.1, 149 aa)
- RplJ, Ribosomal protein L10 (COG0244): M301_RS01715 (WP_013147031.1, 163 aa)
- RplK, Ribosomal protein L11 (COG0080): M301_RS01705 (WP_013147029.1, 143 aa)
- RplL, Ribosomal protein L7/L12 (COG0222): M301_RS01720 (WP_013147032.1, 125 aa)
- RplM, Ribosomal protein L13 (COG0102): M301_RS00450 (WP_041359574.1, 142 aa)
- RplN, Ribosomal protein L14 (COG0093): M301_RS01810 (WP_013147049.1, 122 aa)
- RplO, Ribosomal protein L15 (COG0200): M301_RS01855 (WP_013147058.1, 146 aa)
- RplP, Ribosomal protein L16/L10AE (COG0197): M301_RS01795 (WP_013147046.1, 138 aa)
- RplQ, Ribosomal protein L17 (COG0203): M301_RS01885 (WP_013147065.1, 129 aa)
- RplR, Ribosomal protein L18 (COG0256): M301_RS01840 (WP_013147055.1, 117 aa)
- RplS, Ribosomal protein L19 (COG0335): M301_RS12600 (WP_013149167.1, 131 aa)
- RplT, Ribosomal protein L20 (COG0292): M301_RS08900 (WP_013148439.1, 119 aa)
- RplU, Ribosomal protein L21 (COG0261): M301_RS02735 (WP_013147230.1, 121 aa)
- RplV, Ribosomal protein L22 (COG0091): M301_RS01785 (WP_013147044.1, 109 aa)
- RplW, Ribosomal protein L23 (COG0089): M301_RS01770 (WP_013147041.1, 104 aa)
- RplX, Ribosomal protein L24 (COG0198): M301_RS01815 (WP_013147050.1, 105 aa)
- RplY, Ribosomal protein L25 (general stress protein Ctc) (COG1825): M301_RS10665 (WP_013148789.1, 202 aa)
- RpmA, Ribosomal protein L27 (COG0211): M301_RS02740 (WP_013147231.1, 86 aa)
- RpmB, Ribosomal protein L28 (COG0227): M301_RS01910 (WP_013147070.1, 78 aa)
- RpmC, Ribosomal protein L29 (COG0255): M301_RS01800 (WP_013147047.1, 64 aa)
- RpmD, Ribosomal protein L30/L7E (COG1841): M301_RS01850 (WP_013147057.1, 65 aa)
- RpmE, Ribosomal protein L31 (COG0254): M301_RS12315 (WP_013149113.1, 80 aa)
- RpmF, Ribosomal protein L32 (COG0333): M301_RS06790 (WP_013148030.1, 59 aa)
- RpmG, Ribosomal protein L33 (COG0267): M301_RS01905 (WP_013147069.1, 51 aa)
- RpmH, Ribosomal protein L34 (COG0230): M301_RS14110 (WP_013149458.1, 44 aa)
- RpmI, Ribosomal protein L35 (COG0291): M301_RS08905 (WP_013148440.1, 65 aa)
- RpmJ, Ribosomal protein L36 (COG0257): M301_RS14350 (WP_013147060.1, 37 aa)
